A KEGG organism pathway
Organism: Pseudolactococcus paracarnosus (Prokaryotes > Bacteria > Bacilli > Pseudolactococcus)
The steps and any description are KEGG's general ones. This genome's genes are matched to them by orthology.

Reactions:
* Benzoyl phosphate => Benzoate. Benzoyl phosphate + H2O <=> Benzoate + Orthophosphate (R01421, EC 3.6.1.7). Catalysed by acylphosphatase: BHS01_07695.
* Benzamide => Benzoate. Benzamide + H2O <=> Benzoate + Ammonia (R05590, EC 3.5.1.4). Catalysed by amidase: BHS01_10585.

This pathway is Aminobenzoate degradation - Pseudolactococcus paracarnosus.
KEGG pathway lpaa00627
Class: Metabolism > Xenobiotics biodegradation and metabolism
